Organism: Trueperella bernardiae. Proteins placed by automatic annotation (unreviewed entries).

Sub-pathway: UDP from UMP (UMPK route)
Step 1 of 1: UMP kinase (EC 2.7.4.22). Genes: pyrH (AQZ59_00053, A0A0W1KL73)
  UMP + ATP = UDP + ADP [RHEA:24400]

Pathway: CTP biosynthesis via de novo pathway (pyrimidine metabolism) in Trueperella bernardiae.
